L-proline degradation into L-glutamate in Echinicola soli

Class: Amino-acid degradation. Proteins placed by automatic annotation (unreviewed entries).

Sub-pathway: L-glutamate from L-proline
Step 2 of 2: L-glutamate gamma-semialdehyde dehydrogenase (EC 1.2.1.88). Genes: pruA (FKX85_03765, A0A514CEF8)
  L-glutamate 5-semialdehyde + NAD(+) + H2O = L-glutamate + NADH + 2 H(+) [RHEA:30235]
